One subsystem of phaeogem Schizocladia ischiensis, a genome-scale metabolic model of Schizocladia ischiensis: 5 reactions and 11 genes.

- 2 a ferrocytochrome b5 + 2 H+ + dioxygen + a (C18)-phytoceramide -> an (8E)-4-hydroxysphing-8-enine ceramide + 2 a ferricytochrome b5 + 2 H2O in the cytosol. ceramide II desaturase, encoded by S_ischiensis_contig42_12847_1 and S_ischiensis_contig63_17172_1.
- palmitoyl-CoA + L-serine + H+ -> 3-dehydrosphinganine + CO2 + CoA in the cytosol. Palmitoyl-CoA:L-serine C-palmitoyltransferase (decarboxylating), encoded by (S_ischiensis_contig73_18636_1) or (S_ischiensis_contig78_19134_1).
- 3-dehydrosphinganine + NADPH + H+ -> sphinganine + NADP+ in the cytosol. Sphinganine:NADP+ 3-oxidoreductase, encoded by (S_ischiensis_contig8_19696_1) or (S_ischiensis_contig1_6_1) or (S_ischiensis_contig1_77_1 and S_ischiensis_contig30_9761_1).
- an acyl-CoA + sphinganine -> a dihydroceramide + CoA + H+ in the cytosol. RXN-7792, encoded by S_ischiensis_contig34_10757_1.
- sphinganine + ATP -> ADP + H+ + sphinganine 1-phosphate in the cytosol. ATP:sphinganine 1-phosphotransferase, encoded by (S_ischiensis_contig74_18753_1) or (S_ischiensis_contig74_18756_1).

Genes: S_ischiensis_contig8_19696_1, S_ischiensis_contig1_6_1, S_ischiensis_contig1_77_1, S_ischiensis_contig30_9761_1, S_ischiensis_contig34_10757_1, S_ischiensis_contig42_12847_1, S_ischiensis_contig63_17172_1, S_ischiensis_contig73_18636_1, S_ischiensis_contig78_19134_1, S_ischiensis_contig74_18753_1, S_ischiensis_contig74_18756_1

Subsystem: sphingolipid biosynthesis (plants)